Organism: Rodentibacter ratti. Proteins placed by automatic annotation (unreviewed entries).

Sub-pathway: prephenate from chorismate
Step 1 of 1: chorismate mutase (EC 5.4.99.5); prephenate dehydrogenase (EC 1.3.1.12). Genes: BKG92_10305 (A0A1V3KUD8)
  chorismate = prephenate [RHEA:13897]
  prephenate + NAD(+) = 3-(4-hydroxyphenyl)pyruvate + CO2 + NADH [RHEA:13869]
Step 1 of 1: chorismate mutase (EC 5.4.99.5); prephenate dehydratase (EC 4.2.1.51). Genes: BKG92_07085 (A0A1V3KY34)
  chorismate = prephenate [RHEA:13897]
  prephenate + H(+) = 3-phenylpyruvate + CO2 + H2O [RHEA:21648]

Pathway: prephenate biosynthesis (metabolic intermediate biosynthesis) in Rodentibacter ratti.
